# RNA biosynthesis > transcriptional regulation (part 3 of 3)

Organism: Glycine max
Source: MapMan bin assignment (MapMan store resource 533)

RNA biosynthesis > transcriptional regulation > bZIP  transcription factor superfamily, continued:
glyma.10g296200, glyma.11g167400, glyma.11g167600, glyma.11g167900, glyma.12g184400, glyma.13g085300, glyma.17g154000, glyma.19g131000, glyma.20g032700, glyma.u018600, LOC100101889, LOC100527435, LOC100527640, LOC100775607, LOC100776600, LOC100776831, LOC100777211, LOC100778078, LOC100779731, LOC100780874, LOC100781875, LOC100783294, LOC100783826, LOC100784399, LOC100786738,
LOC100788540, LOC100788624, LOC100790732, LOC100790948, LOC100794752, LOC100798549, LOC100799576, LOC100807974, LOC100808459, LOC100808533, LOC100808917, LOC100809015, LOC100809244, LOC100810841, LOC100810942, LOC100811388, LOC100811490, LOC100813098, LOC100814674, LOC100815680, LOC100816805, LOC100819313, LOC100819965, LOC100820197, LOC102660746,
LOC102661188, LOC102661984, LOC102664001, LOC102664191, LOC102665715, LOC102667230, LOC102667912, LOC102668006, LOC121175032, LOC778122, LOC778136, LOC778142, LOC778146, LOC778152, LOC778195, LOC780550, SBZ1, SOYGBFA, SOYSTGA, STF2, TGA01, TGA02, TGA03, TGA04, TGA05,
TGA08, TGA09, TGA11, TGA12, TGA17, TGA21, TGA23, TGA25, TGA26, TGA27, ZIP43

RNA biosynthesis > transcriptional regulation > transcription factor (PLATZ) (32):
LOC100810888, LOC106794477, LOC100810461, LOC100796834, glyma.08g271400, LOC100785737, LOC100815813, LOC100810757, LOC100806286, LOC100803076, LOC100820425, LOC100787153, LOC100787414, glyma.15g240100, LOC100809455, glyma.06g240900, LOC100806558, glyma.02g243000, LOC100809868, LOC100797900, LOC100803083, glyma.u013300, glyma.11g191400, LOC100781564, LOC102660256,
LOC100779070, LOC102668349, LOC100806234, LOC100792668, LOC100796559, LOC100777527, LOC100791221

RNA biosynthesis > transcriptional regulation > transcription factor (ULT) (22):
glyma.06g250500, glyma.06g250900, glyma.06g251000, glyma.06g251300, glyma.06g251500, glyma.06g251600, glyma.06g251700, glyma.06g251800, glyma.06g252000, glyma.06g252100, glyma.06g252200, glyma.06g252500, glyma.06g253100, glyma.06g253500, glyma.u001400, glyma.u005900, glyma.u041900, glyma.u042700, LOC100796203, LOC100815782, LOC100817196, LOC100818259

RNA biosynthesis > transcriptional regulation > transcription factor (TIFY) (24):
LOC100778169, LOC100807356, LOC102660340, LOC100305565, LOC100801449, LOC100815478, LOC100807222, LOC100803886, LOC100778559, LOC100500349, LOC100787821, LOC100802800, LOC100781356, LOC100799314, LOC100807288, LOC100807043, LOC100812618, glyma.17g205200, LOC100819293, LOC100800709, LOC100527510, LOC100306524, LOC100306045, LOC100306282

RNA biosynthesis > transcriptional regulation > transcription factor (FRS/FRF) (86):
- glyma.01g080000
- glyma.01g202800
- glyma.01g202900
- glyma.02g122600
- glyma.03g069500
- glyma.03g107400
- glyma.04g124600
- glyma.04g140000
- glyma.04g150800
- glyma.04g177400
- glyma.04g193200
- glyma.06g215500
- glyma.06g222900
- glyma.06g246900
- glyma.06g247000
- glyma.07g168800
- glyma.07g224700
- glyma.08g260900
- glyma.09g121900
- glyma.09g155100
- glyma.10g121700
- glyma.11g165800
- glyma.12g051300
- glyma.12g086400
- glyma.12g158200
- glyma.12g162500
- glyma.12g163200
- glyma.13g000700
- glyma.14g160800
- glyma.15g125500
- glyma.15g184200
- glyma.15g215700
- glyma.15g222100
- glyma.17g152000
- glyma.17g201800
- glyma.18g132400
- glyma.18g154100
- glyma.18g178200
- glyma.18g178400
- glyma.18g178700
- glyma.19g055300
- glyma.20g076100
- glyma.20g156100
- LOC100775359 (protein FAR1-RELATED SEQUENCE 11)
- LOC100777092 (FAR1 DNA-binding domain-containing protein)
- LOC100778434 (protein FAR1-RELATED SEQUENCE 11)
- LOC100780519 (protein FAR1-RELATED SEQUENCE 7)
- LOC100780613 (protein FAR1-RELATED SEQUENCE 6)
- LOC100781438 (protein FAR1-RELATED SEQUENCE 9)
- LOC100782414 (protein FAR1-RELATED SEQUENCE 5)
- LOC100786206 (protein FAR1-RELATED SEQUENCE 3)
- LOC100786516 (protein FAR1-RELATED SEQUENCE 3)
- LOC100787741 (protein FAR1-RELATED SEQUENCE 5)
- LOC100788220 (protein FAR1-RELATED SEQUENCE 5)
- LOC100789242 (protein FAR1-RELATED SEQUENCE 3)
- LOC100792626 (protein FAR-RED IMPAIRED RESPONSE 1)
- LOC100793266 (protein FAR1-RELATED SEQUENCE 5)
- LOC100793442 (protein FAR1-RELATED SEQUENCE 5)
- LOC100796267 (protein FAR1-RELATED SEQUENCE 6)
- LOC100796448 (uncharacterized LOC100796448)
- LOC100802375 (protein FAR1-RELATED SEQUENCE 5-like)
- LOC100802811 (protein FAR1-RELATED SEQUENCE 2)
- LOC100805273 (protein FAR1-RELATED SEQUENCE 4)
- LOC100805377 (protein FAR-RED IMPAIRED RESPONSE 1)
- LOC100806900 (protein FAR1-RELATED SEQUENCE 12)
- LOC100807296 (protein FAR1-RELATED SEQUENCE 3)
- LOC100809803 (protein FAR1-RELATED SEQUENCE 5)
- LOC100810223 (protein FAR-RED ELONGATED HYPOCOTYL 3-like)
- LOC100810283 (protein FAR1-RELATED SEQUENCE 5)
- LOC100810717 (protein FAR1-RELATED SEQUENCE 11)
- LOC100811666 (protein FAR1-RELATED SEQUENCE 6)
- LOC100813124 (protein FAR1-RELATED SEQUENCE 5)
- LOC100813525 (protein FAR1-RELATED SEQUENCE 6)
- LOC100814153 (protein FAR-RED IMPAIRED RESPONSE 1)
- LOC100814281 (protein FAR1-RELATED SEQUENCE 9)
- LOC100814986 (protein FAR1-RELATED SEQUENCE 6)
- LOC100815102 (protein FAR1-RELATED SEQUENCE 4)
- LOC100816656 (protein FAR1-RELATED SEQUENCE 7)
- LOC100817034 (protein FAR-RED ELONGATED HYPOCOTYL 3)
- LOC100817107 (putative protein FAR1-RELATED SEQUENCE 10)
- LOC102659753 (protein FAR1-RELATED SEQUENCE 7)
- LOC102660547 (protein FAR1-RELATED SEQUENCE 6)
- LOC102662272 (protein FAR1-RELATED SEQUENCE 5)
- LOC102663358 (protein FAR1-RELATED SEQUENCE 6)
- LOC102664474 (protein FAR1-RELATED SEQUENCE 5)
- LOC102667848 (protein FAR-RED IMPAIRED RESPONSE 1)

RNA biosynthesis > transcriptional regulation > transcription factor (SRS) (20):
- LOC100806835 (protein LATERAL ROOT PRIMORDIUM 1)
- LOC100805228 (protein LATERAL ROOT PRIMORDIUM 1)
- LOC100797973 (protein SHI RELATED SEQUENCE 1)
- LOC100816514 (protein LATERAL ROOT PRIMORDIUM 1)
- LOC100789129 (protein EXPRESSION OF TERPENOIDS 1)
- LOC100790751 (protein SHI RELATED SEQUENCE 3)
- LOC100794846 (protein EXPRESSION OF TERPENOIDS 1)
- LOC100781981 (protein EXPRESSION OF TERPENOIDS 1)
- LOC100814589 (protein SHI RELATED SEQUENCE 1)
- LOC100776306 (protein LATERAL ROOT PRIMORDIUM 1)
- LOC100805274 (protein EXPRESSION OF TERPENOIDS 1)
- LOC100790311 (protein LATERAL ROOT PRIMORDIUM 1)
- LOC100818588 (protein EXPRESSION OF TERPENOIDS 1)
- LOC102662493 (protein SHI RELATED SEQUENCE 3)
- LOC100815750 (protein LATERAL ROOT PRIMORDIUM 1)
- LOC100777812 (protein LATERAL ROOT PRIMORDIUM 1)
- glyma.06g009200
- LOC100807290 (protein EXPRESSION OF TERPENOIDS 1)
- LOC106798607 (protein SHI RELATED SEQUENCE 3)
- LOC100817745 (protein LATERAL ROOT PRIMORDIUM 1)

RNA biosynthesis > transcriptional regulation > transcription factor (SAP) (2):
LOC100807240, LOC100781108

RNA biosynthesis > transcriptional regulation > transcription factor (HUA2) (6):
LOC100799006 LOC100800279 LOC100803427 LOC100810034 LOC102664053 LOC112997599

RNA biosynthesis > transcriptional regulation > transcription factor (DPB3) (5):
- DPB3-1 (dr1-associated corepressor)
- DPB3-2 (dr1-associated corepressor-like)
- glyma.12g069200
- LOC100500588 (uncharacterized LOC100500588)
- LOC100793738 (uncharacterized LOC100793738)

RNA biosynthesis > transcriptional regulation > plant-specific transcription factor (ALOG) (25):
LOC100803605, LOC100778886, LOC100306225, LOC100806493, LOC100786135, LOC100775838, LOC100778283, LOC100806497, LOC100780494, LOC102663941, LOC100810655, LOC100810350, LOC100815968, LOC100798406, LOC100806134, LOC100527164, LOC100802715, LOC100775798, LOC100789834, LOC100527554, LOC100306082, LOC100803965, LOC100791424, LOC100527409, LOC100802937

RNA biosynthesis > transcriptional regulation > NF-Y transcription factor complex (67):
- glyma.02g087200
- glyma.03g091700
- glyma.05g085900
- glyma.07g180300
- glyma.10g048900
- glyma.13g003600
- glyma.15g173300
- glyma.u009700
- LEC1-A (transcription factor LEC1-A)
- LEC1-B (nuclear transcription factor Y subunit B-6-like)
- LOC100305641 (H4 superfamily)
- LOC100499754 (putative CCAAT-binding transcription factor)
- LOC100500556 (nuclear factor Y, subunit B3-like protein)
- LOC100778034 (nuclear transcription factor Y subunit B-3)
- LOC100778216 (nuclear transcription factor Y subunit B-3)
- LOC100779577 (nuclear transcription factor Y subunit B-1)
- LOC100780647 (nuclear transcription factor Y subunit B-7)
- LOC100786046 (nuclear transcription factor Y subunit B-5)
- LOC100791116 (nuclear transcription factor Y subunit B-4)
- LOC100794513 (nuclear transcription factor Y subunit B-5)
- LOC100794902 (nuclear transcription factor Y subunit B-5)
- LOC100796514 (nuclear transcription factor Y subunit B-5)
- LOC100797721 (nuclear transcription factor Y subunit B-10)
- LOC100798667 (nuclear transcription factor Y subunit B-10)
- LOC100810059 (nuclear transcription factor Y subunit B-2)
- LOC100811633 (nuclear transcription factor Y subunit B-6)
- LOC100813169 (nuclear transcription factor Y subunit B-3)
- LOC100813580 (nuclear transcription factor Y subunit B-3)
- LOC100815151 (nuclear transcription factor Y subunit B-4)
- LOC100815883 (nuclear transcription factor Y subunit B-8-like)
- LOC100817274 (nuclear transcription factor Y subunit B-5)
- LOC100820170 (nuclear transcription factor Y subunit B-10)
- LOC102663543 (nuclear transcription factor Y subunit B-5)
- LOC547959 (nuclear transcription factor Y subunit B-6)
- NF-YA01 (nuclear transcription factor Y subunit A-1)
- NF-YA02 (nuclear transcription factor Y subunit A-2)
- NF-YA03 (nuclear transcription factor Y subunit A-3)
- NF-YA04 (nuclear transcription factor Y subunit A-4)
- NF-YA05 (nuclear transcription factor Y subunit A-5)
- NF-YA07 (nuclear transcription factor Y subunit A-7)
- NF-YA08 (nuclear transcription factor Y subunit A-8)
- NF-YA09 (nuclear transcription factor Y subunit A-9)
- NF-YA10 (nuclear transcription factor Y subunit A-10)
- NF-YA11 (nuclear transcription factor Y subunit A-11)
- NF-YA12 (nuclear transcription factor Y subunit A-12)
- NF-YA13 (nuclear transcription factor Y subunit A-13)
- NF-YA14 (nuclear transcription factor Y subunit A-14)
- NF-YA15 (nuclear transcription factor Y subunit A-15)
- NF-YA16 (nuclear transcription factor Y subunit A-16)
- NF-YA18 (nuclear transcription factor Y subunit A-18)
- NF-YA19 (nuclear transcription factor Y subunit A-19)
- NF-YA1B (putative CCAAT-binding transcription factor GmNF-YA1b)
- NF-YA20 (nuclear transcription factor Y subunit A-20)
- NF-YC02 (nuclear factor Y transcription factor family protein)
- NF-YC03 (nuclear factor Y transcription factor family protein)
- NF-YC04 (nuclear factor Y transcription factor family protein)
- NF-YC05 (nuclear factor Y transcription factor family protein)
- NF-YC06 (nuclear factor Y transcription factor family protein)
- NF-YC07 (nuclear factor Y transcription factor family protein)
- NF-YC08 (nuclear factor Y transcription factor family protein)
- NF-YC09 (nuclear factor Y transcription factor family protein)
- NF-YC10 (nuclear factor Y transcription factor family protein)
- NF-YC11 (nuclear factor Y transcription factor family protein)
- NF-YC12 (nuclear factor Y transcription factor)
- NF-YC13 (nuclear factor Y transcription factor)
- NF-YC14 (nuclear factor Y transcription factor)
- NF-YC15 (nuclear factor Y transcription factor)

RNA biosynthesis > transcriptional regulation > B3  transcription factor superfamily (107):
LOC100812909, LOC100818234, LOC100778833, LOC100783513, LOC100803053, LOC100820503, LOC100818164, glyma.04g037900, LOC100812161, LOC100789906, LOC100789147, LOC100797082, LOC100803911, glyma.13g328000, LOC100776512, glyma.u019800, LOC100784373, glyma.14g166500, LOC100790289, LOC102667627, LOC100815450, LOC100796970, LOC100810558, ARF8A, LOC100806715,
LOC102660503, LOC100802734, LOC100814386, LOC100808119, LOC121174747, LOC100819635, LOC100795763, glyma.u040000, LOC100796447, LOC102663812, LOC100803302, LOC100782543, LOC102662409, RAV, ARF8B, LOC100801107, LOC100809105, LOC100790644, LOC100814686, ABI3-2, LOC100781153, LOC100817780, LOC100810458, LOC100789009, glyma.04g156400,
LOC100790981, LOC100778733, LOC100803498, LOC100815956, glyma.03g070500, LOC106797573, E1LB, LOC102668051, LOC100791531, LOC100799429, LOC100808472, glyma.18g079800, LOC100789085, LOC100813285, LOC100819237, LOC100793224, LOC100782165, LOC100794327, LOC100789352, LOC100786265, LOC100783961, LOC100781489, LOC100798719, glyma.13g140600, LOC100815020,
LOC100799088, LOC100813851, LOC100813055, LOC100804628, LOC100796522, LOC100813003, LOC100777709, LOC100819023, LOC100781424, LOC100807252, RAV1, LOC100791442, LOC100795470, LOC102662128, LOC100780892, LOC100816054, LOC100782114, LOC100805638, LOC100814479, LOC100806203, LOC100802387, E1, LOC100777789, LOC100815277, LOC100780060,
LOC100805456, LOC100797091, LOC100778135, ABI3-1, LOC100789848, LOC100810798, LOC102668312

RNA biosynthesis > transcriptional regulation > GRF-GIF transcription factor complex (35):
- GRF14 (growth-regulating factor)
- GRF5 (growth-regulating factor)
- glyma.18g121100
- GRF17 (growth-regulating factor)
- GRF20 (growth-regulating factor)
- GRF1 (growth-regulating factor)
- GRF11 (growth-regulating factor)
- LOC100787707 (GRF1-interacting factor 1)
- GRF15 (growth-regulating factor)
- LOC100809843 (GRF1-interacting factor 1)
- glyma.14g122500
- LOC100804074 (GRF1-interacting factor 3)
- GRF10 (growth-regulating factor)
- GRF19 (growth-regulating factor)
- GRF13 (growth-regulating factor)
- GRF8 (growth-regulating factor)
- glyma.11g025900
- LOC100801134 (GRF1-interacting factor 1)
- LOC100306494 (QLQ and WRC domain-containing protein)
- GRF3 (growth-regulating factor 3)
- LOC100795050 (growth-regulating factor 9)
- LOC100794665 (GRF1-interacting factor 3)
- LOC100812917 (GRF1-interacting factor 1-like)
- GRF2 (growth-regulating factor)
- LOC100775507 (GRF1-interacting factor 2)
- GRF22 (growth-regulating factor)
- GRF16 (growth-regulating factor)
- GRF4 (growth-regulating factor)
- GRF6 (growth-regulating factor)
- GRF12 (growth-regulating factor)
- LOC100820433 (GRF1-interacting factor 3)
- GRF7 (growth-regulating factor)
- GRF18 (growth-regulating factor)
- GRF21 (growth-regulating factor)
- GRF9 (growth-regulating factor)

RNA biosynthesis > transcriptional regulation > transcriptional repression (77):
glyma.05g071000, glyma.05g247600, glyma.06g284800, glyma.09g146100, glyma.09g146200, glyma.12g121100, glyma.13g158300, glyma.13g282800, glyma.u036900, LOC100527788, LOC100776397, LOC100776452, LOC100777441, LOC100778232, LOC100779060, LOC100779972, LOC100782671, LOC100783354, LOC100786946, LOC100787437, LOC100787573, LOC100788262, LOC100788995, LOC100789059, LOC100789670,
LOC100790180, LOC100790282, LOC100791147, LOC100793517, LOC100793575, LOC100795759, LOC100797471, LOC100797756, LOC100798031, LOC100798219, LOC100798900, LOC100799540, LOC100799686, LOC100799771, LOC100799941, LOC100800670, LOC100800771, LOC100801080, LOC100801265, LOC100801534, LOC100802688, LOC100803816, LOC100804813, LOC100805156, LOC100805628,
LOC100806326, LOC100806416, LOC100806760, LOC100808421, LOC100808970, LOC100809084, LOC100809595, LOC100810536, LOC100812680, LOC100812834, LOC100813937, LOC100814728, LOC100816007, LOC100816263, LOC100816886, LOC100819219, LOC100820446, LOC102660960, LOC102662292, LOC102663301, LOC102664115, LOC102667957, LOC102667982, LOC102670287, LOC106799700,
LOC121174978, LOC547529

RNA biosynthesis > transcriptional regulation > transcriptional co-activator (BET/GTE) (19):
- LOC100780669 (transcription factor GTE4)
- LOC100803138 (transcription factor GTE12)
- LOC100802622 (transcription factor GTE7)
- LOC100819363 (transcription factor GTE7)
- LOC100775821 (transcription factor GTE8)
- LOC100781720 (transcription factor GTE4)
- LOC100780012 (transcription factor GTE8)
- LOC100817007 (transcription factor GTE4)
- LOC100780536 (transcription factor GTE8)
- glyma.09g047100
- LOC100797746 (transcription factor GTE6)
- LOC100787770 (transcription factor GTE10)
- LOC100800689 (transcription factor GTE12)
- LOC100795037 (transcription factor GTE1)
- LOC100795530 (transcription factor GTE4)
- LOC100818490 (transcription factor GTE1)
- LOC100776603 (transcription factor GTE7)
- LOC100782458 (transcription factor GTE10)
- LOC100776368 (transcription factor GTE10)

RNA biosynthesis > transcriptional regulation > transcriptional co-activator (P15) (6):
LOC100305633, LOC100499671, LOC100499936, LOC100800963, LOC100818901, LOC100820368

RNA biosynthesis > transcriptional regulation > transcriptional co-regulator (OFP) (43):
glyma.01g200600, glyma.08g206800, glyma.12g187500, glyma.15g086300, glyma.19g197700, LOC100527123, LOC100527503, LOC100776613, LOC100777653, LOC100780926, LOC100784032, LOC100785362, LOC100786450, LOC100794362, LOC100794572, LOC100797854, LOC100798120, LOC100803791, LOC100803805, LOC100804319, LOC100806620, LOC100816044, LOC100817790, LOC100818531, LOC100819861,
LOC102659610, LOC102660065, LOC102660213, LOC102662518, LOC102663086, LOC102663136, LOC102663296, LOC102666239, LOC102666713, LOC102666896, LOC102667780, LOC102667886, LOC102668773, LOC102670259, LOC106797222, LOC106798868, LOC106799316, LOC112999988

RNA biosynthesis > transcriptional regulation > transcriptional co-regulator (Pirin) (7):
glyma.08g361100, LOC100775597, LOC100790637, LOC100802484, LOC100811930, LOC100815529, LOC102668539

RNA biosynthesis > transcriptional regulation > transcriptional co-regulator (Oberon) (10):
- LOC100818964 (OBERON-like protein)
- LOC100820216 (protein OBERON 3)
- LOC100791188 (protein OBERON 3)
- LOC100803870 (OBERON-like protein)
- LOC100816647 (protein OBERON 3)
- LOC100781890 (OBERON-like protein)
- LOC100807816 (protein OBERON 4)
- LOC100817003 (protein OBERON 4)
- LOC100795450 (OBERON-like protein)
- LOC100820248 (protein OBERON 3)

RNA biosynthesis > transcriptional regulation > NIN-like  transcription factor superfamily (23):
- LOC100812210 (protein NLP9)
- LOC100810700 (protein RKD1)
- LOC100785821 (protein NLP6)
- LOC102667394 (protein RKD4)
- LOC100786118 (protein NLP6)
- LOC100793770 (protein NLP9)
- LOC100790922 (protein NLP4)
- LOC102667519 (protein RKD5)
- LOC100815615 (protein RKD1)
- LOC100798024 (protein NLP2)
- LOC100780901 (protein NLP6)
- LOC113001653 (protein RKD5)
- LOC100782238 (protein RKD1)
- NINA (protein NODULE INCEPTION 1a)
- LOC100306328 (RWP-RK domain-containing protein)
- LOC100785135 (protein NLP4)
- LOC100812527 (protein NLP9)
- LOC100804426 (protein NLP8)
- LOC102670540 (protein RKD4)
- LOC100796074 (protein NODULE INCEPTION 2b)
- LOC100788666 (protein RKD1)
- LOC100797708 (protein NLP7)
- LOC100792100 (protein NODULE INCEPTION 2a)

RNA biosynthesis > transcriptional regulation > AP2/ERF  transcription factor superfamily (335):
LOC100802454, glyma.08g278800, LOC100804510, LOC100806588, LOC100101914, glyma.19g163900, LOC100781774, LOC100818839, LOC100787223, LOC100807151, LOC732579, LOC100797238, LOC100797648, LOC102665533, LOC100816039, LOC100814405, LOC100794096, LOC100803943, LOC100816599, LOC102660503, LOC100500462, LOC100776717, LOC100776453, LOC100306276, LOC100797850,
LOC100817097, LOC100812313, LOC100819898, LOC100792421, LOC100783626, LOC100170742, LOC100783682, LOC100793751, LOC100778201, LOC100810401, glyma.10g171400, DREB3, LOC100778998, LOC732656, LOC100808173, LOC100527364, LOC100806544, LOC100781487, LOC100802242, LOC102663872, LOC100786709, LOC100500502, LOC100793333, LOC100795866, LOC100801129,
LOC100803832, LOC100780763, LOC100813560, LOC100783772, LOC100798671, LOC100798483, DREB1-like, LOC100814117, LOC100813230, LOC100810414, LOC100790871, DREB2A2, LOC100775465, LOC100499732, LOC100793215, LOC100781117, LOC102664746, LOC100817278, LOC100803653, LOC100792451, LOC100803317, glyma.14g161900, LOC100808434, LOC100806383, LOC100779318,
LOC100785918, LOC100817546, LOC100779626, LOC100801107, LOC100806821, LOC100794433, LOC100799620, LOC100795762, LOC100800069, LOC100527194, LOC100815162, LOC100527471, LOC100816937, LOC100803550, LF1, LOC100799444, LOC100782443, LOC100817503, DREB1, LOC100816404, LOC100779524, LOC100815537, LOC100784134, LOC100813992, AP2-2,
LOC100801245, LOC100788303, LOC100101894, LOC100808138, LOC100811972, LOC100782025, LOC100800788, LOC100793703, LOC100819158, LOC100796159, LOC100306115, LOC102660028, LOC100804056, LOC100305726, LOC100820426, LOC100805277, LOC100801528, LOC100813652, LOC100777915, LOC100782886, LOC100795084, AP2-1, LOC100775390, glyma.13g227100, LOC100800453,
glyma.u022100, LOC100778541, LOC100776824, LOC100776376, LOC102661155, LOC100806359, LOC100800489, LOC100785364, AP2-8, LOC100792612, SGR, LOC100777851, LOC100808212, LOC100815039, EBP, LOC100788567, LOC100794593, LOC100792964, ERF5, glyma.03g112400, glyma.19g213100, LOC100779645, LOC100527365, WRI1B, LOC100792946,
LOC100815719, glyma.08g149200, LOC102661302, LOC102667919, LOC100802036, LOC100820013, LOC100777102, LOC100819649, LOC102664259, LOC100802655, LOC106796800, LOC100812275, LOC100808363, LOC100785936, LOC100805489, LOC100809600, LOC100801882, LOC100807598, LOC100782036, LOC100793589, LOC100819971, LOC100800478, LOC102669451, LOC100793940, LOC100796624,
LOC102660769, ERF7, LOC100805648, LOC100796480, LOC100804801, LOC100807374, LOC100790398, LOC100788471, LOC100804384, AP2-9, LOC100801924, LOC100798369, LOC100795557, LOC100814893, LOC100805499, glyma.09g184800, glyma.03g017300, LOC100790598, LOC100780775, LOC100787732, LOC100801682, LOC100775830, LOC100812047, LOC100801311, LOC100811486,
LOC100794649, LOC100804555, LOC102665149, LOC100787517, glyma.19g143400, LOC100802508, LOC100786333, ESR1, LOC100819868, LOC100803558, EREBP1, LOC100802845, LOC113001170, LOC100810376, LOC100789373, EREB, LOC100779905, LOC102661579, LOC100779779, RAV1, LOC100795696, LOC100816416, glyma.18g244600, LOC100812021, LOC100783729,
LOC100783790, LOC100799621, LOC100812293, LOC100500531, glyma.19g035500, DREB5, LOC100816109, glyma.u037700, ERN, LOC100801780, LOC100794497, glyma.05g200100, LOC100819431, LOC100790057, LOC100812569, LOC100816370, LOC100787091, LOC100809762, LOC100807781, DREB, glyma.04g154900, glyma.07g156200, LOC100792432, LOC100800716, LOC100813781,
LOC100794381, LOC100777168, LOC100789009, LOC100305349, LOC100796247, LOC100527066, LOC100526744, LOC100787611, LOC100787471, LOC100170752, LOC100789097, ERF6, LOC100804481, LOC100306701, LOC100779867, DREBA, LOC100817386, LOC100804762, glyma.01g025400, LOC100785898, LOC100305846, LOC100793339, LOC100784419, LOC100500303, LOC100778793,
LOC100775316, LOC100811328, glyma.19g104200, LOC100792442, LOC112999553, LOC100794227, RAV, LOC100780576, LOC100812017, glyma.17g170100, LOC100820249, LOC100804843, LOC100803173, LOC100820226, LOC100793366, LOC100795280, LOC102661516, LOC112999363, LOC100813688, glyma.10g061400, LOC100796962, LOC100786651, LOC100811614, LOC100814296, LOC100816257,
ERF3, LOC100527241, LOC102661952, WRI1A, LOC100807612, LOC100817436, LOC100527497, LOC100809887, LOC100801199, LOC100819565, LOC100786819, LOC100797828, LOC102664672, LOC100797582, LOC100306125, LOC100811533, LOC100778381, LOC100784784, LOC100779921, LOC100776138, LOC100815668, LOC102661478, LOC100796271, LOC100808719, LOC100799190,
LOC100779173, LOC100784305, LOC100810839, LOC100776436, LOC100786711, LOC100802961, LOC100784157, LOC100801975, glyma.01g206600, LOC100814120

RNA biosynthesis > transcriptional regulation > AHL transcription factor superfamily (60):
LOC100791563, LOC100807581, LOC100777213, LOC100798994, LOC100801730, LOC100819125, glyma.17g212700, LOC100806014, glyma.17g155200, LOC100796830, LOC100815772, glyma.14g066800, LOC100802542, LOC100793726, LOC100816781, LOC100795097, LOC100788581, LOC100776862, LOC100812673, LOC100781436, LOC100794202, LOC100795257, LOC100783475, LOC100789193, LOC100814613,
LOC100808432, LOC100799791, LOC100798706, LOC100790569, LOC102660361, LOC100778715, LOC100811243, LOC100789179, LOC100783443, LOC100816243, LOC100788098, LOC100795781, LOC100809675, LOC100813888, LOC100797639, LOC100789687, LOC100806173, LOC100804941, LOC102667678, LOC102667174, LOC100804543, LOC100802044, glyma.16g204400, LOC100779227, LOC100788026,
LOC100814615, LOC100791954, LOC100803960, LOC100789717, LOC100810911, LOC100818680, LOC102663643, LOC100811053, LOC100792957, LOC102669054

RNA biosynthesis > transcriptional regulation > transcription factor (TCX/CPP) (13):
- LOC100815907 (protein tesmin/TSO1-like CXC 2)
- LOC100811459 (protein tesmin/TSO1-like CXC 5)
- LOC100786353 (protein tesmin/TSO1-like CXC 5)
- CPP1 (cysteine-rich polycomb-like protein)
- LOC100820491 (protein tesmin/TSO1-like CXC 2)
- LOC100804447 (protein tesmin/TSO1-like CXC 2)
- LOC100777698 (protein tesmin/TSO1-like CXC 5)
- glyma.18g224100
- LOC100811662 (protein tesmin/TSO1-like CXC 3)
- LOC100818116 (protein tesmin/TSO1-like CXC 5)
- LOC100777327 (protein tesmin/TSO1-like CXC 5)
- LOC100812944 (protein tesmin/TSO1-like CXC 5)
- glyma.09g223500

Identifier: 15.5
Parent bin: RNA biosynthesis
Child terms with annotated genes: RNA biosynthesis > transcriptional regulation > C2C2 transcription factor superfamily (207); RNA biosynthesis > transcriptional regulation > transcription factor (E2F) (11); RNA biosynthesis > transcriptional regulation > transcription factor (EIL) (12); RNA biosynthesis > transcriptional regulation > transcription factor (GRAS) (115); RNA biosynthesis > transcriptional regulation > transcription factor (HSF) (52); RNA biosynthesis > transcriptional regulation > transcription factor (MADS/AGL) (181); RNA biosynthesis > transcriptional regulation > transcription factor (C2H2-ZF) (254); RNA biosynthesis > transcriptional regulation > transcription factor (C3H-ZF) (85); RNA biosynthesis > transcriptional regulation > transcription factor (NAC) (179); RNA biosynthesis > transcriptional regulation > transcription factor (SBP) (46); RNA biosynthesis > transcriptional regulation > transcription factor (TCP) (56); RNA biosynthesis > transcriptional regulation > MYB  transcription factor superfamily (539); RNA biosynthesis > transcriptional regulation > transcription factor (Trihelix) (54); RNA biosynthesis > transcriptional regulation > transcription factor (TUB) (22); RNA biosynthesis > transcriptional regulation > WRKY transcription factor activity (206); RNA biosynthesis > transcriptional regulation > transcription factor (ARR-B) (26); RNA biosynthesis > transcriptional regulation > transcription factor (AS2/LOB) (90); RNA biosynthesis > transcriptional regulation > transcription factor (ARID) (12); RNA biosynthesis > transcriptional regulation > transcription factor (CAMTA) (16); RNA biosynthesis > transcriptional regulation > transcription factor (ELF3) (5); RNA biosynthesis > transcriptional regulation > transcription factor (GeBP) (9); RNA biosynthesis > transcriptional regulation > transcription factor (PHD) (14); RNA biosynthesis > transcriptional regulation > Homeobox  transcription factor superfamily (276); RNA biosynthesis > transcriptional regulation > transcription factor (bHLH) (388); RNA biosynthesis > transcriptional regulation > transcription factor (S1Fa) (4); RNA biosynthesis > transcriptional regulation > transcription factor (BBR/BPC) (10); RNA biosynthesis > transcriptional regulation > transcription factor (BSD) (17); RNA biosynthesis > transcriptional regulation > transcription factor (VOZ) (6); RNA biosynthesis > transcriptional regulation > phosphatase-type transcription factor (DBP) (15); RNA biosynthesis > transcriptional regulation > transcription factor (BZR) (16); RNA biosynthesis > transcriptional regulation > transcription factor (LFY) (2); RNA biosynthesis > transcriptional regulation > transcription factor (LIM) (21); RNA biosynthesis > transcriptional regulation > transcription factor (HRT) (3); RNA biosynthesis > transcriptional regulation > bZIP  transcription factor superfamily (161); RNA biosynthesis > transcriptional regulation > transcription factor (PLATZ) (32); RNA biosynthesis > transcriptional regulation > transcription factor (ULT) (22); RNA biosynthesis > transcriptional regulation > transcription factor (TIFY) (24); RNA biosynthesis > transcriptional regulation > transcription factor (FRS/FRF) (86); RNA biosynthesis > transcriptional regulation > transcription factor (SRS) (20); RNA biosynthesis > transcriptional regulation > transcription factor (SAP) (2); RNA biosynthesis > transcriptional regulation > transcription factor (HUA2) (6); RNA biosynthesis > transcriptional regulation > transcription factor (DPB3) (5); RNA biosynthesis > transcriptional regulation > plant-specific transcription factor (ALOG) (25); RNA biosynthesis > transcriptional regulation > NF-Y transcription factor complex (67); RNA biosynthesis > transcriptional regulation > B3  transcription factor superfamily (107); RNA biosynthesis > transcriptional regulation > GRF-GIF transcription factor complex (35); RNA biosynthesis > transcriptional regulation > transcriptional repression (77); RNA biosynthesis > transcriptional regulation > transcriptional co-activator (BET/GTE) (19); RNA biosynthesis > transcriptional regulation > transcriptional co-activator (P15) (6); RNA biosynthesis > transcriptional regulation > transcriptional co-regulator (OFP) (43); RNA biosynthesis > transcriptional regulation > transcriptional co-regulator (Pirin) (7); RNA biosynthesis > transcriptional regulation > transcriptional co-regulator (Oberon) (10); RNA biosynthesis > transcriptional regulation > NIN-like  transcription factor superfamily (23); RNA biosynthesis > transcriptional regulation > AP2/ERF  transcription factor superfamily (335); RNA biosynthesis > transcriptional regulation > AHL transcription factor superfamily (60); RNA biosynthesis > transcriptional regulation > transcription factor (TCX/CPP) (13)
